L-proline biosynthesis in Kitasatospora griseola

Class: Amino-acid biosynthesis. Proteins placed by automatic annotation (unreviewed entries).

Sub-pathway: L-glutamate 5-semialdehyde from L-glutamate
Step 1 of 2: glutamate 5-kinase (EC 2.7.2.11). Genes: proB (TR51_23295, A0A0D0N715)
  L-glutamate + ATP = L-glutamyl 5-phosphate + ADP [RHEA:14877]
Step 2 of 2: glutamate-5-semialdehyde dehydrogenase (EC 1.2.1.41). Genes: proA (TR51_23285, A0A0D0PHZ9)
  L-glutamate 5-semialdehyde + phosphate + NADP(+) = L-glutamyl 5-phosphate + NADPH + H(+) [RHEA:19541]

Sub-pathway: L-proline from L-glutamate 5-semialdehyde
Step 1 of 1: pyrroline-5-carboxylate reductase (EC 1.5.1.2). Genes: proC (TR51_26960, A0A0D0PJG9)
  L-proline + NADP(+) = (S)-1-pyrroline-5-carboxylate + NADPH + 2 H(+) [RHEA:14109]
  L-proline + NAD(+) = (S)-1-pyrroline-5-carboxylate + NADH + 2 H(+) [RHEA:14105]
